Organism: Coraliomargarita sinensis. Proteins placed by automatic annotation (unreviewed entries).

Member: phosphate propanoyltransferase (EC 2.3.1.222). Genes: DDZ13_09345 (A0A317ZIW2)
  propanoyl-CoA + phosphate = propanoyl phosphate + CoA [RHEA:28046]

Pathway: 1,2-propanediol degradation (polyol metabolism) in Coraliomargarita sinensis.
